Mannose degradation

Organism: Oryza brachyantha
Source: Plant Reactome R-OBR-1119595; GO: mannose catabolic process (GO:0019309)

Inferred computationally, by protein orthology, from the curated rice pathway; names of forms and residue numbers follow that pathway's proteins.

Part of: Carbohydrate metabolism

Steps in order:

Reaction 1: Mannokinase
Equation: Man + ATP -> Man6P + ADP
Takes place in: cytosol
Catalysed by: Mannokinase, mannokinase activity (EC 2.7.1.7)
Where:
  Man = D-mannopyranose
  Man6P = D-mannopyranose 6-phosphate(2-)
  Mannokinase = any of OB01G52630, OB05G22280
Followed by: step 2
Leads on, in another pathway, to: Conversion of M6P to M1P (in GDP-mannose metabolism); Conversion of F6P to M6P (in GDP-mannose metabolism)

Reaction 2: mannose-6-phosphate->fructose-6-phosphate
Equation: Man6P -> Fru(6)P
Takes place in: cytosol
Where:
  Fru(6)P = beta-D-fructofuranose 6-phosphate(2-)
Follows, from another pathway: Conversion of G6P to F6P (in Ascorbate biosynthesis)

Participating genes (2): OB01G52630, OB05G22280